# Citrate cycle (TCA cycle) - Sulfurimonas aquatica
KEGG pathway saqt00020
Organism: Sulfurimonas aquatica (Prokaryotes > Bacteria > Campylobacterota > Sulfurimonas)
Genes are placed on KEGG's reference pathway by orthology. The organism may not use every step.
Class: Metabolism > Carbohydrate metabolism

The citrate cycle (TCA cycle, Krebs cycle) is an important aerobic pathway for the final steps of the oxidation of carbohydrates and fatty acids. The cycle starts with acetyl-CoA, the activated form of acetate, derived from glycolysis and pyruvate oxidation for carbohydrates and from beta oxidation of fatty acids. The two-carbon acetyl group in acetyl-CoA is transferred to the four-carbon compound of oxaloacetate to form the six-carbon compound of citrate. In a series of reactions two carbons in citrate are oxidized to CO2 and the reaction pathway supplies NADH for use in the oxidative phosphorylation and other metabolic processes. The pathway also supplies important precursor metabolites including 2-oxoglutarate. At the end of the cycle the remaining four-carbon part is transformed back to oxaloacetate. According to the genome sequence data, many organisms seem to lack genes for the full cycle, but contain genes for specific segments.

## Citrate cycle, first carbon oxidation, oxaloacetate => 2-oxoglutarate (module M00010, complete in this genome)
Step 1: Oxaloacetate + Acetyl-CoA <=> Citrate. Citrate + CoA <=> Acetyl-CoA + H2O + Oxaloacetate (R00351, EC 2.3.3.1). Catalysed by citrate synthase: GJV85_03305.
Step 2: Citrate <=> Isocitrate. Citrate <=> cis-Aconitate + H2O (R01325, EC 4.2.1.3). Catalysed by aconitate hydratase 2 / 2-methylisocitrate dehydratase: acnB (GJV85_06735). Then: Isocitrate <=> cis-Aconitate + H2O (R01900, EC 4.2.1.3). Catalysed by aconitate hydratase 2 / 2-methylisocitrate dehydratase: acnB. Alternatively: Citrate <=> Isocitrate (R01324, EC 4.2.1.3). Catalysed by aconitate hydratase 2 / 2-methylisocitrate dehydratase: acnB.
Step 3: Isocitrate => 2-Oxoglutarate. Isocitrate + NADP+ <=> Oxalosuccinate + NADPH + H+ (R01899, EC 1.1.1.42). Catalysed by isocitrate dehydrogenase: GJV85_06695. Then: Oxalosuccinate <=> 2-Oxoglutarate + CO2 (R00268, EC 1.1.1.42). Catalysed by isocitrate dehydrogenase: GJV85_06695. Alternatively: Isocitrate + NADP+ <=> 2-Oxoglutarate + CO2 + NADPH + H+ (R00267, EC 1.1.1.42). Catalysed by isocitrate dehydrogenase: GJV85_06695.

## Citrate cycle (TCA cycle, Krebs cycle) (module M00009, partly present)
Step 1: Acetyl-CoA + Oxaloacetate <=> Citrate. Reaction R00351 (GJV85_03305), as in step 1 of module M00010.
Step 2: Citrate <=> Isocitrate. Reaction R01325 (acnB), as in step 2 of module M00010. Then: Reaction R01900 (acnB), as in step 2 of module M00010. Alternatively: Reaction R01324 (acnB), as in step 2 of module M00010.
Step 3: Isocitrate => 2-Oxoglutarate. Reaction R01899 (GJV85_06695), as in step 3 of module M00010. Then: Reaction R00268 (GJV85_06695), as in step 3 of module M00010. Alternatively: Reaction R00267 (GJV85_06695), as in step 3 of module M00010.
Step 4: 2-Oxoglutarate + Enzyme N6-(lipoyl)lysine => [Dihydrolipoyllysine-residue succinyltransferase] S-succinyldihydrolipoyllysine. Reaction R00621 then R03316 or R01700. No gene is listed for this step.
Step 5: [Dihydrolipoyllysine-residue succinyltransferase] S-succinyldihydrolipoyllysine <=> Succinyl-CoA + Enzyme N6-(dihydrolipoyl)lysine. Reaction R02570. No gene is listed for this step.
Step 6: Enzyme N6-(dihydrolipoyl)lysine <=> Enzyme N6-(lipoyl)lysine. Reaction R07618. No gene is listed for this step.
Step 7: Succinyl-CoA <=> Succinate. ATP + Succinate + CoA <=> ADP + Orthophosphate + Succinyl-CoA (R00405, EC 6.2.1.5). Catalysed by succinyl-CoA synthetase alpha subunit: sucD (GJV85_06675); succinyl-CoA synthetase beta subunit: sucC (GJV85_06680).
Step 8: Succinate <=> Fumarate. Quinone + Succinate <=> Hydroquinone + Fumarate (R02164, EC 1.3.5.1). Catalysed by succinate dehydrogenase flavoprotein subunit: GJV85_04580; succinate dehydrogenase flavoprotein subunit: sdhA (GJV85_06140); succinate dehydrogenase iron-sulfur subunit: sdhB (GJV85_06135); succinate dehydrogenase cytochrome b subunit: GJV85_06130; succinate dehydrogenase iron-sulfur subunit: GJV85_04585; succinate dehydrogenase subunit C: GJV85_04575.
Step 9: Fumarate <=> (S)-Malate. (S)-Malate <=> Fumarate + H2O (R01082, EC 4.2.1.2). Catalysed by fumarate hydratase, class II: fumC (GJV85_06685).
Step 10: (S)-Malate => Oxaloacetate. (S)-Malate + NAD+ <=> Oxaloacetate + NADH + H+ (R00342, EC 1.1.1.37). Catalysed by malate dehydrogenase: mdh (GJV85_06690). Alternatively: (S)-Malate + Quinone <=> Oxaloacetate + Hydroquinone (R00361, EC 1.1.5.4). Catalysed by malate dehydrogenase (quinone): GJV85_01220.

## Further reactions
Pyruvate <=> Acetyl-CoA. 2 Reduced ferredoxin + Acetyl-CoA + CO2 + 2 H+ <=> 2 Oxidized ferredoxin + Pyruvate + CoA (R01196, EC 1.2.7.1). Catalysed by pyruvate ferredoxin oxidoreductase alpha subunit: GJV85_10640, GJV85_10740, GJV85_10765, GJV85_10965; pyruvate ferredoxin oxidoreductase beta subunit: GJV85_10635, GJV85_10735, GJV85_10760, GJV85_10970; pyruvate ferredoxin oxidoreductase delta subunit: GJV85_10960; pyruvate ferredoxin oxidoreductase gamma subunit: GJV85_10630, GJV85_10730, GJV85_10755, GJV85_10955; pyruvate-ferredoxin/flavodoxin oxidoreductase: nifJ (GJV85_11305).
Acetyl-CoA + Oxaloacetate <=> Citrate. ATP + Citrate + CoA <=> ADP + Orthophosphate + Acetyl-CoA + Oxaloacetate (R00352, EC 2.3.3.8). Catalysed by ATP-citrate lyase alpha-subunit: GJV85_09550; ATP-citrate lyase beta-subunit: GJV85_09555.
Oxaloacetate => Phosphoenolpyruvate. ATP + Oxaloacetate <=> ADP + Phosphoenolpyruvate + CO2 (R00341, EC 4.1.1.49). Catalysed by phosphoenolpyruvate carboxykinase (ATP): pckA (GJV85_10890).
Pyruvate => Oxaloacetate. ATP + Pyruvate + HCO3- <=> ADP + Orthophosphate + Oxaloacetate (R00344, EC 6.4.1.1). Catalysed by pyruvate carboxylase subunit A: GJV85_10660; pyruvate carboxylase subunit B: GJV85_05470.

## Compounds on the reference map, across all species
Pyruvate; Acetyl-CoA; 2-Oxoglutarate; Oxaloacetate; Succinate; Thiamin diphosphate; Phosphoenolpyruvate; Succinyl-CoA; Fumarate; (S)-Malate; Citrate; Isocitrate; cis-Aconitate; 2-(alpha-Hydroxyethyl)thiamine diphosphate; Oxalosuccinate; 3-Carboxy-1-hydroxypropyl-ThPP; Enzyme N6-(lipoyl)lysine; Enzyme N6-(dihydrolipoyl)lysine; [Dihydrolipoyllysine-residue succinyltransferase] S-succinyldihydrolipoyllysine; [Dihydrolipoyllysine-residue acetyltransferase] S-acetyldihydrolipoyllysine

## Modules complete in this genome
Citrate cycle, first carbon oxidation, oxaloacetate => 2-oxoglutarate (M00010)
Gluconeogenesis, oxaloacetate => fructose-6P (M00003)
Pyruvate oxidation, pyruvate => acetyl-CoA (M00307)

## Related pathways
Glycolysis / Gluconeogenesis; Fatty acid biosynthesis; Oxidative phosphorylation; Arginine biosynthesis; Alanine, aspartate and glutamate metabolism; Valine, leucine and isoleucine degradation; Tyrosine metabolism; D-Amino acid metabolism; Glyoxylate and dicarboxylate metabolism
